Pathway: Integrin signaling - Sugiyamaella lignohabitans
KEGG pathway slb04518
Organism: Sugiyamaella lignohabitans (Eukaryotes > Fungi > Ascomycetes > Dipodascomycetes)
Derived from the reference map by orthology, which does not show that the pathway is active here.

Genes:
CDC42 (AWJ20_2632): Rho family GTPase CDC42 [K04392]
CDC42 (AWJ20_1676): Rho family GTPase CDC42 [K04393]
RIM11 (AWJ20_1413): serine/threonine protein kinase RIM11 [K03083; EC 2.7.11.26]
TOR1 (AWJ20_2811): phosphatidylinositol kinase-related protein kinase TOR1 [K07203; EC 2.7.11.1]
